Pathway: Taurine and hypotaurine metabolism - Desulfosarcina alkanivorans
KEGG pathway dalk00430
Organism: Desulfosarcina alkanivorans (Prokaryotes > Bacteria > Thermodesulfobacteriota > Desulfosarcina)
Projected from a reference pathway through KEGG orthologs, so not all of it need apply to this organism.
Only part of this genome's gene assignments is listed here.
Class: Metabolism > Metabolism of other amino acids

## Reactions
L-Cysteate => Taurine. L-Cysteate <=> Taurine + CO2 (R01682, EC 4.1.1.15). Catalysed by glutamate decarboxylase: DSCA_19510.
Sulfoacetaldehyde => Acetyl phosphate + Sulfite. Sulfoacetaldehyde + Orthophosphate <=> Acetyl phosphate + Sulfite (R05651, EC 2.3.3.15). Catalysed by sulfoacetaldehyde acetyltransferase: DSCA_20870.
L-Glutamate => 2-Oxoglutarate. L-Glutamate + NAD+ + H2O <=> 2-Oxoglutarate + Ammonia + NADH + H+ (R00243, EC 1.4.1.2). Catalysed by glutamate dehydrogenase: gdhA_2 (DSCA_33570); glutamate dehydrogenase: DSCA_51210.
Taurine => 5-L-Glutamyl-taurine. (5-L-Glutamyl)-peptide + Taurine <=> Peptide + 5-L-Glutamyl-taurine (R01687, EC 2.3.2.2). Catalysed by gamma-glutamyltranspeptidase / glutathione hydrolase: ggt (DSCA_17880), ywrD (DSCA_64560).
Taurine + Pyruvate <=> Sulfoacetaldehyde + L-Alanine (R05652, EC 2.6.1.77). Catalysed by taurine-pyruvate aminotransferase: DSCA_12790.
L-Alanine <=> Pyruvate. L-Alanine + NAD+ + H2O <=> Pyruvate + Ammonia + NADH + H+ (R00396, EC 1.4.1.1). Catalysed by alanine dehydrogenase: ald_1 (DSCA_21650), ald_2 (DSCA_46170).
3-Sulfino-L-alanine => Hypotaurine. 3-Sulfino-L-alanine <=> Hypotaurine + CO2 (R02466, EC 4.1.1.15). Catalysed by glutamate decarboxylase: DSCA_19510.
